Pentose phosphate pathway in Roseburia hominis A2-183

Class: Carbohydrate degradation. Proteins placed by automatic annotation (unreviewed entries).

Sub-pathway: D-glyceraldehyde 3-phosphate and beta-D-fructose 6-phosphate from D-ribose 5-phosphate and D-xylulose 5-phosphate (non-oxidative stage)
Step 2 of 3: transaldolase (EC 2.2.1.2). Genes: tal (RHOM_06035, G2SWP2)
  D-sedoheptulose 7-phosphate + D-glyceraldehyde 3-phosphate = D-erythrose 4-phosphate + beta-D-fructose 6-phosphate [RHEA:17053]
